# RNA biosynthesis > RNA polymerase III-dependent transcription > regulatory protein (MAF1)

Organism: Lupinus albus
Source: MapMan bin assignment (PLAZA 5.0)

Genes assigned to this bin (1):
- Lalb_Chr06g0165661

Identifier: 15.4.7
Parent bin: RNA biosynthesis > RNA polymerase III-dependent transcription
